Organism: Methylobacterium aquaticum. Proteins placed by automatic annotation (unreviewed entries).

Member: fructose-bisphosphate aldolase (EC 4.1.2.13). Genes: fba (Maq22A_1p31000, A0A0C6FJ38), VP06_19880 (A0A0J6SDL8)
  beta-D-fructose 1,6-bisphosphate = D-glyceraldehyde 3-phosphate + dihydroxyacetone phosphate [RHEA:14729]

Pathway: Calvin cycle (carbohydrate biosynthesis) in Methylobacterium aquaticum.
